Cellular respiration > tricarboxylic acid cycle > succinyl-CoA ligase heterodimer > subunit beta
Oryza alta, MapMan bin assignment (PLAZA 5.0)

Identifier: 2.3.5.2
Parent bin: Cellular respiration > tricarboxylic acid cycle > succinyl-CoA ligase heterodimer

Genes assigned to this bin (2):
- GWHGAZTO019557
- GWHGAZTO071232
